Cytobacillus firmus PheN7

Carbohydrate-active enzymes of this genome, by CAZy family (locus or protein name [GenBank protein]).
Taxonomy ID: 1399
Lineage: cellular organisms; Bacteria; Bacillati; Bacillota; Bacilli; Caryophanales; Bacillaceae; Cytobacillus
Glycoside Hydrolases (GH) in 23 proteins; GlycosylTransferases (GT) in 50 proteins; Carbohydrate Esterases (CE) in 12 proteins; Carbohydrate-Binding Modules (CBM) in 27 proteins

GH3
  NAF01_16095 [URT73392.1]
GH4
  NAF01_12980 [URT68738.1]
GH13
  NAF01_23410 [URT70694.1]
  NAF01_24320 [URT70868.1]
  NAF01_06990 [URT72182.1]
  NAF01_10410 [URT72826.1]
  NAF01_07705 [URT72317.1]
  NAF01_10415 [URT72827.1]
GH18
  NAF01_11275 [URT72987.1]
  NAF01_11005 [URT72938.1]
GH18+CE4+GT2
  NAF01_15130 [URT69136.1]
GH23
  NAF01_10370 [URT72818.1]
  NAF01_07305 [URT72243.1]
GH32
  NAF01_14395 [URT68999.1]
GH38
  NAF01_22800 (MngB) [URT70577.1]
GH170
  NAF01_22085 [URT70436.1]
GH171
  NAF01_16090 [URT69321.1]
GT2
  NAF01_24620 (fragment) [URT70923.1]
  NAF01_15760 [URT69257.1]
  NAF01_22235 [URT70466.1]
  NAF01_18075 [URT69694.1]
  NAF01_20870 [URT70209.1]
  NAF01_20935 [URT70221.1]
  NAF01_04195 [URT71676.1]
  NAF01_13855 [URT73369.1]
GT4
  NAF01_20925 [URT70219.1]
  NAF01_20885 [URT70212.1]
  NAF01_21010 [URT70235.1]
  NAF01_20945 [URT70223.1]
  NAF01_22225 [URT70464.1]
  NAF01_17450 (BshA) [URT69576.1]
  NAF01_18585 [URT69791.1]
  NAF01_22230 [URT70465.1]
  NAF01_20880 [URT70211.1]
  NAF01_22630 [URT70544.1]
  NAF01_20940 [URT70222.1]
  NAF01_22620 [URT70542.1]
  NAF01_20875 [URT70210.1]
  NAF01_22625 [URT70543.1]
  NAF01_22865 [URT70589.1]
  NAF01_22220 [URT70463.1]
  NAF01_22680 [URT70554.1]
  NAF01_22855 [URT70588.1]
  NAF01_20920 [URT73428.1]
  NAF01_11255 [URT72984.1]
GT5
  NAF01_20660 (GlgA) [URT70191.1]
GT28
  NAF01_02285 [URT71339.1]
  NAF01_08710 (MurG) [URT72507.1]
GT35
  NAF01_20655 [URT70190.1]
GT51
  NAF01_20190 [URT70099.1]
  NAF01_24085 [URT70823.1]
  NAF01_17375 [URT69564.1]
  NAF01_06390 [URT72066.1]
  NAF01_11420 [URT73016.1]
GT101
  NAF01_20865 [URT70208.1]
GT119
  NAF01_21690 (RodA) [URT70364.1]
  NAF01_01200 [URT71155.1]
  NAF01_08705 (SpovE) [URT72506.1]
  NAF01_08445 [URT72456.1]
GT122
  NAF01_20930 [URT70220.1]
GTnc
  NAF01_22875 [URT70591.1]
  NAF01_12280 [URT73178.1]
  NAF01_12275 (fragment) [URT73177.1]
  NAF01_12300 [URT73180.1]
  NAF01_12285 [URT73179.1]
  NAF01_12295 [URT73357.1]
CE4
  NAF01_00920 (PdaB) [URT71115.1]
  NAF01_02295 [URT71341.1]
  NAF01_13020 [URT68746.1]
  NAF01_04090 [URT71656.1]
  NAF01_05400 (PdaA) [URT71900.1]
  NAF01_09455 [URT72650.1]
  NAF01_11230 (fragment) [URT72979.1]
CE9
  NAF01_03115 (NagA) [URT71478.1]
  NAF01_22095 (NagA) [URT70438.1]
CE14
  NAF01_17455 (Bshb1) [URT69577.1]
CEnc
  NAF01_14130 [URT68950.1]
CBM34+GH13
  NAF01_06970 [URT72178.1]
CBM41+CBM41+CBM48+GH13
  NAF01_17100 (PulA) [URT73398.1]
CBM48+GH13
  NAF01_20675 (GlgB) [URT70194.1]
CBM50
  NAF01_23450 [URT70702.1]
  NAF01_19370 (SafA) [URT69942.1]
  NAF01_19520 (SpoviD) [URT69972.1]
  NAF01_24760 [URT70949.1]
  NAF01_17750 [URT69631.1]
  NAF01_24605 [URT70920.1]
  NAF01_13045 [URT68750.1]
  NAF01_08515 [URT72470.1]
  NAF01_11640 (SafA) [URT73058.1]
  NAF01_07890 [URT72353.1]
  NAF01_08170 [URT72405.1]
CBM50+CBM50
  NAF01_17785 [URT69637.1]
  NAF01_23635 [URT70736.1]
  NAF01_18530 [URT69780.1]
  NAF01_13275 [URT68795.1]
  NAF01_23755 [URT70760.1]
  NAF01_11475 [URT73027.1]
CBM50+CBM50+CBM50
  NAF01_23025 [URT70618.1]
  NAF01_10575 [URT72857.1]
CBM50+CBM50+GH18
  NAF01_00115 [URT70988.1]
  NAF01_11435 [URT73019.1]
CBM68+CBM48+GH13
  NAF01_20335 (PulA) [URT70127.1]